# Chloroalkane and chloroalkene degradation - Hymenobacter sediminicola
KEGG pathway hsk00625
Organism: Hymenobacter sediminicola (Prokaryotes > Bacteria > Bacteroidota > Hymenobacter)
Projected from a reference pathway through KEGG orthologs, so not all of it need apply to this organism.
Only part of this genome's gene assignments is listed here.
Class: Metabolism > Xenobiotics biodegradation and metabolism

Reactions:
  Formaldehyde => Formate. Formaldehyde + NAD+ + H2O <=> Formate + NADH + H+ (R00604, EC 1.2.1.46). Catalysed by glutathione-independent formaldehyde dehydrogenase: fdhA (H4317_09940).
  Chloroacetaldehyde => Chloroacetic acid. Chloroacetaldehyde + NAD+ + H2O <=> Chloroacetic acid + NADH + H+ (R05286, EC 1.2.1.3). Catalysed by aldehyde dehydrogenase (NAD+): H4317_02070.
  trans-3-Chloroallyl aldehyde => trans-3-Chloroacrylic acid. trans-3-Chloroallyl aldehyde + H2O <=> trans-3-Chloroacrylic acid + 2 H+ (R05237, EC 1.2.1.3). Catalysed by aldehyde dehydrogenase (NAD+): H4317_02070.
  cis-3-Chloroallyl aldehyde => cis-3-Chloroacrylic acid. cis-3-Chloroallyl aldehyde + H2O <=> cis-3-Chloroacrylic acid + 2 H+ (R05238, EC 1.2.1.3). Catalysed by aldehyde dehydrogenase (NAD+): H4317_02070.
